Anaplerotic Reactions in Pseudoalteromonas ulvae TC14
Subsystem of EMBL GEMs Pseudoalteromonas ulvae TC14, a genome-scale metabolic model of Pseudoalteromonas ulvae TC14. It holds 7 reactions and 8 genes.
The model file names no subsystems; reactions are grouped by the subsystem or pathway that their identifiers have in BiGG, VMH, KEGG or MetaCyc, so a group may be only a fragment of its pathway.

1. Isocitrate lyase (ICL), EC 4.1.3.1
   Isocitrate => Glyoxylate + Succinate  (cytosol)
   Genes: WP_086743346.1

2. Malate synthase (MALS), EC 2.3.3.9
   Acetyl-CoA + Glyoxylate + H2O => CoA + H+ + L-Malate  (cytosol)
   Genes: WP_086743345.1

3. Malic enzyme (NAD) (ME1), EC 1.1.1.39
   L-Malate + NAD+ => CO2 + NADH + Pyruvate  (cytosol)
   Genes: WP_086744768.1 or WP_086745027.1

4. Inorganic diphosphatase (PPA), EC 3.6.1.1
   H2O + Diphosphate => H+ + 2 Phosphate  (cytosol)
   Genes: WP_086744404.1 or WP_086745602.1

5. Inorganic triphosphatase (PPA2), EC 3.6.1.25
   H2O + Inorganic triphosphate => H+ + Phosphate + Diphosphate  (cytosol)
   Genes: WP_086744404.1

6. Phosphoenolpyruvate carboxylase (PPC), EC 4.1.1.31
   CO2 + H2O + Phosphoenolpyruvate => H+ + Oxaloacetate + Phosphate  (cytosol)
   Genes: WP_086743556.1

7. Phosphoenolpyruvate carboxykinase (PPCK), EC 4.1.1.49
   ATP + Oxaloacetate => ADP + CO2 + Phosphoenolpyruvate  (cytosol)
   Genes: WP_086744856.1

Genes: WP_086743346.1, WP_086743345.1, WP_086744768.1, WP_086745027.1, WP_086744404.1, WP_086745602.1, WP_086743556.1, WP_086744856.1